Organism: Sinorhizobium alkalisoli. Proteins placed by automatic annotation (unreviewed entries).

Member: 3-hydroxyisobutyrate dehydrogenase (EC 1.1.1.31). Genes: A8M32_24765 (A0A1E3V5G0)
  3-hydroxy-2-methylpropanoate + NAD(+) = 2-methyl-3-oxopropanoate + NADH + H(+) [RHEA:17681]

Pathway: L-valine degradation (amino-acid degradation) in Sinorhizobium alkalisoli.
